293424.7 (emmamglass/bacterialvaginosis_interactions): Peptidoglycan biosynthesis
Organism: uncultured Gardnerella sp.
8 reactions and 6 genes.
The model file names no subsystems; reactions are grouped by the subsystem or pathway that their identifiers have in BiGG, VMH, KEGG or MetaCyc, so a group may be only a fragment of its pathway.
Identifiers like avc:NCTC10951_01946 are KEGG genes, often of other species, which seem to stand in for this genome's matching genes.

reaction | equation | compartment | EC | gene rule | PMID
Undecaprenyl-diphosphate phosphohydrolase | Bactoprenyl diphosphate + H2O -> Undecaprenylphosphate + Phosphate + 2 H+ | cytosol | 3.6.1.27 | avc:NCTC10951_01946 or sif:Sinf_1524 | -
Udpmurac(Oyl-L-Ala-D-Gamma-Glu-L-Lys-D-Ala-D-Ala):Undecaprenyl-Phosphate Phospho-N-Acetylmuramoyl-Pentapeptide-Transferase | UDPMurAc(oyl-L-Ala-D-gamma-Glu-L-Lys-D-Ala-D-Ala) + Undecaprenylphosphate <-> MurAc(oyl-L-Ala-D-gamma-Glu-L-Lys-D-Ala-D-Ala)-diphospho- undecaprenol + UMP | cytosol | 2.7.8.13 | gva:HMPREF0424_1104 | -
Udp-N-Acetylmuramoyl-L-Alanyl-Gamma-D-Glutamyl-Meso-2,6-Diaminopimeloyl-D-Alanyl-D-Alanine:Undecaprenyl-Phosphate Phospho-N-Acetylmuramoyl-Pentapeptide-Transferase | Undecaprenylphosphate + UDP-N-acetylmuramoyl-L-alanyl-D-glutamyl-6-carboxy-L-lysyl-D-alanyl- D-alanine <-> UMP + Undecaprenyl-diphospho-N-acetylmuramoyl-L-alanyl-D-glutamyl-meso-2-6-diaminopimeloyl-D-alanyl-D-alanine | cytosol | 2.7.8.13 | gva:HMPREF0424_1104 | -
Udp-N-Acetyl-D-Glucosamine:Undecaprenyl-Diphospho-N-Acetylmuramoyl-L-Alanyl-Gamma-D-Glutamyl-Meso-2,6-Diaminopimeloyl-D-Alanyl-D-Alanine 4-Beta-N-Acetylglucosaminlytransferase | Undecaprenyl-diphospho-N-acetylmuramoyl-L-alanyl-D-glutamyl-meso-2-6-diaminopimeloyl-D-alanyl-D-alanine + UDP-N-acetylglucosamine <-> Undecaprenyl-diphospho-N-acetylmuramoyl--N-acetylglucosamine-L-ala-D-glu-meso-2-6-diaminopimeloyl-D-ala-D-ala + UDP | cytosol | 2.4.1.227 | lxy:O159_16300 | -
Udp-N-Acetyl-D-Glucosamine:N-Acetyl-Alpha-D-Muramyl(Oyl-L-Ala-Gamma-D-Glu-L-Lys-D-Ala-D-Ala)-Diphosphoundecaprenol 4-Beta-N-Acetylglucosaminlytransferase | MurAc(oyl-L-Ala-D-gamma-Glu-L-Lys-D-Ala-D-Ala)-diphospho- undecaprenol + UDP-N-acetylglucosamine <-> Undecaprenyl-diphospho-N-acetylmuramoyl-(N-acetylglucosamine)-L-alanyl-gamma-D-glutamyl-L-lysyl-D-alanyl-D-alanine + UDP | cytosol | 2.4.1.227 | lxy:O159_16300 | -
Udp-N-Acetylmuramoyl-L-Alanyl-D-Glutamyl-L-Lysine:Alanyl-D-Alanine Ligase (Adp-Forming) | UDP-N-acetylmuramoyl-L-alanyl-D-glutamyl-L-lysine + ATP + Ala-Ala <-> UDP-N-acetylmuramoyl-L-alanyl-D-glutamyl-L-lysyl-D-alanyl-D-alanine + ADP + Phosphate + H+ | cytosol | 6.3.2.10 | gvh:HMPREF9231_1087 or slac:SKTS_14590 | -
UDP-N-acetylmuramoyl-L-alanyl-D-glutamate:L-lysine ligase | L-Lysine + ATP + UDP-N-acetylmuramoyl-L-alanyl-D-glutamate -> UDP-N-acetylmuramoyl-L-alanyl-gamma-D-glutamyl-L-lysine + ADP + Phosphate + H+ | cytosol | 6.3.2.7 | - | -
UDP-N-acetylmuramoyl-L-alanyl-D-glutamyl-L-lysine:alanyl-D-alanine | ATP + Ala-Ala + UDP-N-acetylmuramoyl-L-alanyl-gamma-D-glutamyl-L-lysine -> UDPMurAc(oyl-L-Ala-D-gamma-Glu-L-Lys-D-Ala-D-Ala) + ADP + Phosphate + H+ | cytosol | 6.3.2.10 | - | -